L-homocysteine biosynthesis in Aeromicrobium chenweiae

Class: Amino-acid biosynthesis. Proteins placed by automatic annotation (unreviewed entries).

Sub-pathway: L-homocysteine from S-adenosyl-L-homocysteine
Step 1 of 1: adenosylhomocysteinase (EC 3.13.2.1). Genes: ahcY (C3E78_12820, A0A2S0WNY1)
  S-adenosyl-L-homocysteine + H2O = L-homocysteine + adenosine [RHEA:21708]
